Prephenate biosynthesis in Anaerospora hongkongensis

Class: Metabolic intermediate biosynthesis. Proteins placed by automatic annotation (unreviewed entries).

Sub-pathway: prephenate from chorismate
Step 1 of 1: chorismate mutase (EC 5.4.99.5). Genes: EV210_11443 (A0A4R1PVY3)
  chorismate = prephenate [RHEA:13897]
